Organism: Actinia tenebrosa. Proteins placed by automatic annotation (unreviewed entries).

Member: fructose-bisphosphatase (EC 3.1.3.11). Genes: LOC116299279 (A0A6P8I5E0)
  beta-D-fructose 1,6-bisphosphate + H2O = beta-D-fructose 6-phosphate + phosphate [RHEA:11064]
Member: triose-phosphate isomerase (EC 5.3.1.1). Genes: LOC116304410 (A0A6P8IS64)
  D-glyceraldehyde 3-phosphate = dihydroxyacetone phosphate [RHEA:18585]
Other members. Genes: LOC116296959 (A0A6P8HX22)

Pathway: gluconeogenesis (carbohydrate biosynthesis) in Actinia tenebrosa.
